Protein biosynthesis > ribosome biogenesis > rRNA biosynthesis > rRNA transcription > rDNA transcriptional regulator (NOF1)
Asparagus officinalis, MapMan bin assignment (PLAZA 5.0)

Identifier: 17.1.1.1.2
Parent bin: Protein biosynthesis > ribosome biogenesis > rRNA biosynthesis > rRNA transcription

Genes assigned to this bin (2):
- evm.TU.AsparagusV1_07.2844.V1.1
- evm.TU.AsparagusV1_07.1618.V1.1
